Organism: Carpinus fangiana
Source: MapMan bin assignment (PLAZA 5.0)

Genes assigned to this bin (3):
- Cfa009047
- Cfa017184
- Cfa024366

MapMan bin: Nucleotide metabolism > purines > GMP biosynthesis > AMP deaminase activities > membrane-associated AMP deaminase (FAC1)
Identifier: 6.1.2.1.1
Parent bin: Nucleotide metabolism > purines > GMP biosynthesis > AMP deaminase activities
